Organism: Aquilegia oxysepala
Source: MapMan bin assignment (PLAZA 5.0)

Genes assigned to this bin (1):
- Aqoxy6G00166

MapMan bin: External stimuli response > symbiont > symbiosis signalling pathway > NSP1-NSP2 nodulation initiation complex > component NSP2
Identifier: 26.10.1.6.2
Parent bin: External stimuli response > symbiont > symbiosis signalling pathway > NSP1-NSP2 nodulation initiation complex
